Pentose phosphate pathway in Pseudohoeflea suaedae

Class: Carbohydrate degradation. Proteins placed by automatic annotation (unreviewed entries).

Sub-pathway: D-ribose 5-phosphate from D-ribulose 5-phosphate (non-oxidative stage)
Step 1 of 1: ribose-5-phosphate isomerase (EC 5.3.1.6). Genes: rpiA (E2A64_11985, A0A4R5PL79)
  aldehydo-D-ribose 5-phosphate = D-ribulose 5-phosphate [RHEA:14657]

Sub-pathway: D-glyceraldehyde 3-phosphate and beta-D-fructose 6-phosphate from D-ribose 5-phosphate and D-xylulose 5-phosphate (non-oxidative stage)
Step 2 of 3: transaldolase (EC 2.2.1.2). Genes: fsa (E2A64_00550, A0A4R5PL65)
  D-sedoheptulose 7-phosphate + D-glyceraldehyde 3-phosphate = D-erythrose 4-phosphate + beta-D-fructose 6-phosphate [RHEA:17053]

Sub-pathway: D-ribulose 5-phosphate from D-glucose 6-phosphate (oxidative stage)
Step 1 of 3: glucose-6-phosphate dehydrogenase (NADP(+)) (EC 1.1.1.49); glucose-6-phosphate dehydrogenase [NAD(P)(+)] (EC 1.1.1.363). Genes: zwf (E2A64_04060, A0A4R5PNY8)
  D-glucose 6-phosphate + NADP(+) = 6-phospho-D-glucono-1,5-lactone + NADPH + H(+) [RHEA:15841]
Step 2 of 3: 6-phosphogluconolactonase (EC 3.1.1.31). Genes: pgl (E2A64_04055, A0A4R5PSG2)
  6-phospho-D-glucono-1,5-lactone + H2O = 6-phospho-D-gluconate + H(+) [RHEA:12556]
Step 3 of 3: phosphogluconate dehydrogenase (NADP(+)-dependent, decarboxylating) (EC 1.1.1.44). Genes: gndA (E2A64_11510, A0A4R5PJR4)
  6-phospho-D-gluconate + NADP(+) = D-ribulose 5-phosphate + CO2 + NADPH [RHEA:10116]
